SIVA1: predicted functional interactions
Reactome functional interaction network. Organism: Homo sapiens.

SIVA1 has a predicted functional interaction (classifier score) with BCL2L1 (0.91), TNFRSF18 (0.91).